L-valine biosynthesis in Gloeocapsopsis dulcis AAB1 = 1H9

Class: Amino-acid biosynthesis. Proteins placed by automatic annotation (unreviewed entries).

Sub-pathway: L-valine from pyruvate
Step 1 of 4: acetolactate synthase (EC 2.2.1.6). Genes: BWI75_03160 (A0A6N8FQ89), BWI75_15895 (A0A6N8FXB4)
  2 pyruvate + H(+) = (2S)-2-acetolactate + CO2 [RHEA:25249]
Step 2 of 4: ketol-acid reductoisomerase (NADP(+)) (EC 1.1.1.86); ketol-acid reductoisomerase [NAD(P)(+)] (EC 1.1.1.383). Genes: ilvC (BWI75_22225, A0A6N8G1H8)
  (2R)-2,3-dihydroxy-3-methylbutanoate + NADP(+) = (2S)-2-acetolactate + NADPH + H(+) [RHEA:22068]
  (2R,3R)-2,3-dihydroxy-3-methylpentanoate + NADP(+) = (S)-2-ethyl-2-hydroxy-3-oxobutanoate + NADPH + H(+) [RHEA:13493]
Step 3 of 4: dihydroxy-acid dehydratase (EC 4.2.1.9). Genes: ilvD (BWI75_04035, A0A6N8FT93), ilvD (BWI75_14850, A0A6N8FXK3)
  (2R)-2,3-dihydroxy-3-methylbutanoate = 3-methyl-2-oxobutanoate + H2O [RHEA:24809]
  (2R,3R)-2,3-dihydroxy-3-methylpentanoate = (S)-3-methyl-2-oxopentanoate + H2O [RHEA:27694]
